DTTP biosynthesis in Hymenobacter psychrophilus

Class: Pyrimidine metabolism. Proteins placed by automatic annotation (unreviewed entries).

Member: thymidylate synthase (EC 2.1.1.45). Genes: thyA (SAMN04488069_11147, A0A1H3LNB6)
  dUMP + (6R)-5,10-methylene-5,6,7,8-tetrahydrofolate = 7,8-dihydrofolate + dTMP [RHEA:12104]
